L-serine biosynthesis in Solilutibacter tolerans

Class: Amino-acid biosynthesis. Proteins placed by automatic annotation (unreviewed entries).

Sub-pathway: L-serine from 3-phospho-D-glycerate
Step 1 of 3: phosphoglycerate dehydrogenase (EC 1.1.1.95); 2-oxoglutarate reductase (EC 1.1.1.399). Genes: SAMN05421546_2160 (A0A1N6X7M7)
  (2R)-3-phosphoglycerate + NAD(+) = 3-phosphooxypyruvate + NADH + H(+) [RHEA:12641]
  (R)-2-hydroxyglutarate + NAD(+) = 2-oxoglutarate + NADH + H(+) [RHEA:49612]
Step 2 of 3: phosphoserine transaminase (EC 2.6.1.52). Genes: serC (SAMN05421546_2294, A0A1N6XNH7)
  O-phospho-L-serine + 2-oxoglutarate = 3-phosphooxypyruvate + L-glutamate [RHEA:14329]
  4-(phosphooxy)-L-threonine + 2-oxoglutarate = (R)-3-hydroxy-2-oxo-4-phosphooxybutanoate + L-glutamate [RHEA:16573]
